Pathway: Amino sugar and nucleotide sugar metabolism - Amphibacillus xylanus
KEGG pathway axl00520
Organism: Amphibacillus xylanus (Prokaryotes > Bacteria > Bacilli > Amphibacillus)
The steps and any description are KEGG's general ones. This genome's genes are matched to them by orthology.
Class: Metabolism > Carbohydrate metabolism

UDP-MurNAc biosynthesis, Fru-6P => UDP-MurNAc (module M00995, complete in this genome):
1) D-Fructose 6-phosphate => D-Glucosamine 6-phosphate. L-Glutamine + D-Fructose 6-phosphate <=> L-Glutamate + D-Glucosamine 6-phosphate (R00768, EC 2.6.1.16). Catalysed by glutamine---fructose-6-phosphate transaminase (isomerizing): glmS (AXY_04410).
2) D-Glucosamine 6-phosphate <=> alpha-D-Glucosamine 1-phosphate. alpha-D-Glucosamine 1-phosphate <=> D-Glucosamine 6-phosphate (R02060, EC 5.4.2.10). Catalysed by phosphoglucosamine mutase: glmM (AXY_02400).
3) alpha-D-Glucosamine 1-phosphate => N-Acetyl-alpha-D-glucosamine 1-phosphate. Acetyl-CoA + alpha-D-Glucosamine 1-phosphate <=> CoA + N-Acetyl-alpha-D-glucosamine 1-phosphate (R05332, EC 2.3.1.157). Catalysed by bifunctional UDP-N-acetylglucosamine pyrophosphorylase / glucosamine-1-phosphate N-acetyltransferase: glmU (AXY_00530).
4) N-Acetyl-alpha-D-glucosamine 1-phosphate => UDP-N-acetyl-alpha-D-glucosamine. UTP + N-Acetyl-alpha-D-glucosamine 1-phosphate <=> Diphosphate + UDP-N-acetyl-alpha-D-glucosamine (R00416, EC 2.7.7.23). Catalysed by bifunctional UDP-N-acetylglucosamine pyrophosphorylase / glucosamine-1-phosphate N-acetyltransferase: glmU.
5) UDP-N-acetyl-alpha-D-glucosamine => UDP-N-acetyl-3-(1-carboxyvinyl)-D-glucosamine. Phosphoenolpyruvate + UDP-N-acetyl-alpha-D-glucosamine <=> UDP-N-acetyl-3-(1-carboxyvinyl)-D-glucosamine + Orthophosphate (R00660, EC 2.5.1.7). Catalysed by UDP-N-acetylglucosamine 1-carboxyvinyltransferase: murA (AXY_20460), murA (AXY_20640).
6) UDP-N-acetyl-3-(1-carboxyvinyl)-D-glucosamine => UDP-N-acetylmuramate. UDP-N-acetylmuramate + NAD+ <=> UDP-N-acetyl-3-(1-carboxyvinyl)-D-glucosamine + NADH + H+ (R03191, EC 1.3.1.98). Catalysed by UDP-N-acetylmuramate dehydrogenase: murB (AXY_03150). Alternatively: UDP-N-acetylmuramate + NADP+ <=> UDP-N-acetyl-3-(1-carboxyvinyl)-D-glucosamine + NADPH + H+ (R03192, EC 1.3.1.98). Catalysed by UDP-N-acetylmuramate dehydrogenase: murB.

UDP-Glc biosynthesis, Glc => UDP-Glc (module M00549, complete in this genome):
1) alpha-D-Glucose => alpha-D-Glucose 6-phosphate. ATP + alpha-D-Glucose <=> ADP + alpha-D-Glucose 6-phosphate (R01786, EC 2.7.1.2). Catalysed by glucokinase: glcK (AXY_11420).
2) alpha-D-Glucose 6-phosphate <=> D-Glucose 1-phosphate. D-Glucose 1-phosphate <=> alpha-D-Glucose 6-phosphate (R00959, EC 5.4.2.2). Catalysed by phosphoglucomutase: pgm (AXY_19330).
3) D-Glucose 1-phosphate <=> UDP-glucose. UTP + D-Glucose 1-phosphate <=> Diphosphate + UDP-glucose (R00289, EC 2.7.7.9). Catalysed by UTP--glucose-1-phosphate uridylyltransferase: gtaB (AXY_20100).

UDP-Gal biosynthesis, Gal => UDP-Gal (module M00554, complete in this genome):
1) alpha-D-Galactose => alpha-D-Galactose 1-phosphate. ATP + alpha-D-Galactose <=> ADP + alpha-D-Galactose 1-phosphate (R01092, EC 2.7.1.6). Catalysed by galactokinase: galK (AXY_21230).
2) alpha-D-Galactose 1-phosphate <=> UDP-alpha-D-galactose. UDP-glucose + alpha-D-Galactose 1-phosphate <=> D-Glucose 1-phosphate + UDP-alpha-D-galactose (R00955, EC 2.7.7.12). Catalysed by UDPglucose--hexose-1-phosphate uridylyltransferase: galT (AXY_21250).

UDP-GlcA/GalA biosynthesis, UDP-Glc => UDP-GlcA => UDP-GalA (module M00999, complete in this genome):
1) UDP-glucose => UDP-glucuronate. UDP-glucose + H2O + 2 NAD+ <=> UDP-glucuronate + 2 NADH + 2 H+ (R00286, EC 1.1.1.22). Catalysed by UDPglucose 6-dehydrogenase: ugd (AXY_19740), ugd (AXY_19870).
2) UDP-glucuronate <=> UDP-D-galacturonate (R01385, EC 5.1.3.6). Catalysed by UDP-glucuronate 4-epimerase: AXY_19990.

UDP-Galf biosynthesis, UDP-Glc => UDP-Galf (module M01004, complete in this genome):
1) UDP-glucose <=> UDP-alpha-D-galactose (R00291, EC 5.1.3.2). Catalysed by UDP-glucose 4-epimerase: galE (AXY_21240).
2) UDP-alpha-D-galactose <=> UDP-alpha-D-galactofuranose (R00505, EC 5.4.99.9). Catalysed by UDP-galactopyranose mutase: glf (AXY_22910).

Further reactions:
D-Fructose 6-phosphate <=> D-Mannose 6-phosphate. D-Mannose 6-phosphate <=> D-Fructose 6-phosphate (R00772, EC 5.3.1.8). Catalysed by mannose-6-phosphate isomerase: pmi (AXY_21860), pmi (AXY_22540).
D-Glucosamine 6-phosphate => D-Fructose 6-phosphate. D-Glucosamine 6-phosphate + H2O <=> D-Fructose 6-phosphate + Ammonia (R00765, EC 3.5.99.6). Catalysed by glucosamine-6-phosphate deaminase: nagB (AXY_21420).
UDP-N-acetyl-alpha-D-glucosamine <=> UDP-N-acetyl-D-mannosamine (R00420, EC 5.1.3.14). Catalysed by UDP-N-acetylglucosamine 2-epimerase (non-hydrolysing): mnaA (AXY_20190), mnaA (AXY_23320).
N-Acetyl-D-glucosamine 6-phosphate => D-Glucosamine 6-phosphate. N-Acetyl-D-glucosamine 6-phosphate + H2O <=> D-Glucosamine 6-phosphate + Acetate (R02059, EC 3.5.1.25). Catalysed by N-acetylglucosamine-6-phosphate deacetylase: nagA (AXY_21410).
N-Acetyl-D-glucosamine => N-Acetyl-D-glucosamine 6-phosphate. Protein N(pi)-phospho-L-histidine + N-Acetyl-D-glucosamine <=> Protein histidine + N-Acetyl-D-glucosamine 6-phosphate (R05199, EC 2.7.1.193). Catalysed by sugar PTS system EIIA component: crr (AXY_05960).
N-Acetylmuramate => N-Acetylmuramic acid 6-phosphate. N-Acetylmuramate + Protein N(pi)-phospho-L-histidine <=> N-Acetylmuramic acid 6-phosphate + Protein histidine (R08559, EC 2.7.1.192). Catalysed by sugar PTS system EIIA component: crr.
alpha-D-Glucose 6-phosphate <=> beta-D-Fructose 6-phosphate (R02740, EC 5.3.1.9). Catalysed by glucose-6-phosphate isomerase: pgi (AXY_08540).
alpha-D-Glucose 6-phosphate <=> D-Fructose 6-phosphate (R13199, EC 5.3.1.9). Catalysed by glucose-6-phosphate isomerase: pgi.
1,4-beta-D-Xylan => D-Xylose. D-Xylose + 1,4-beta-D-Xylan <=> 1,4-beta-D-Xylan + H2O (R01433, EC 3.2.1.37). Catalysed by xylan 1,4-beta-xylosidase: xynB (AXY_02630), AXY_07790, AXY_17570, AXY_23720.
UDP-L-arabinose <=> UDP-L-arabinofuranose (R09009, EC 5.4.99.9). Catalysed by UDP-galactopyranose mutase: glf.
Arabinan => L-Arabinose. Arabinan + H2O <=> Arabinan + L-Arabinose (R01762, EC 3.2.1.55). Catalysed by alpha-L-arabinofuranosidase: AXY_07630, abfA (AXY_21490); arabinoxylan arabinofuranohydrolase: AXY_07660.
D-Fructose => D-Fructose 6-phosphate. ATP + D-Fructose <=> ADP + D-Fructose 6-phosphate (R00760, EC 2.7.1.4). Catalysed by fructokinase: scrK (AXY_22630).
D-Glucose => alpha-D-Glucose 6-phosphate. Protein N(pi)-phospho-L-histidine + D-Glucose <=> Protein histidine + alpha-D-Glucose 6-phosphate (R02738, EC 2.7.1.199). Catalysed by sugar PTS system EIIA component: crr; glucose PTS system EIICBA or EIICB component: ptsG (AXY_07070).

Compounds on the reference map, across all species:
UDP-glucose; D-Glucose; UDP-N-acetyl-alpha-D-glucosamine; UDP-alpha-D-galactose; D-Fructose 6-phosphate; D-Fructose; GDP-mannose; D-Glucose 1-phosphate; CMP-N-acetylneuraminate; N-Acetyl-D-glucosamine; D-Mannose; UDP-glucuronate; D-Xylose; UDP-D-xylose; D-Glucuronate; UDP-N-acetyl-D-galactosamine; D-Arabinose; L-Arabinose; alpha-D-Glucose; N-Acetylneuraminate; D-Mannose 6-phosphate; GDP-L-fucose; D-Glucosamine; D-Galacturonate; D-Glucosamine 6-phosphate; N-Acetyl-D-glucosamine 6-phosphate; GDP-glucose; alpha-D-Galactose 1-phosphate; Chitin; ADP-glucose; CDP-glucose; UDP-D-galacturonate; D-Mannose 1-phosphate; N-Acetyl-D-mannosamine; alpha-D-Glucose 6-phosphate; Pectin; Chitosan; UDP-L-arabinose; GDP-D-mannuronate; alpha-D-Galactose; Ferricytochrome b5; Ferrocytochrome b5; L-Fucose; UDP-N-acetylmuramate; N-Acetyl-D-galactosamine; UDP-N-acetyl-D-mannosamine; CDP-4-dehydro-6-deoxy-D-glucose; GDP-4-dehydro-6-deoxy-D-mannose; UDP-apiose; Chitobiose; CDP-abequose; UDP-L-rhamnose; GDP-L-galactose; 1,4-beta-D-Xylan; Arabinan; N-Acetylmuramate; GDP-6-deoxy-D-talose; L-Fucose 1-phosphate; GDP-6-deoxy-D-mannose; N-Glycoloyl-neuraminate; CDP-3,6-dideoxy-D-glucose; CDP-3,6-dideoxy-D-mannose; CMP-N-glycoloylneuraminate; UDP-alpha-D-galactofuranose; beta-L-Arabinose 1-phosphate; 1-Phospho-alpha-D-galacturonate; UDP-4-dehydro-6-deoxy-D-glucose; N-Acetyl-D-mannosamine 6-phosphate; CDP-4-dehydro-3,6-dideoxy-D-glucose; N-Acetyl-alpha-D-glucosamine 1-phosphate; UDP-N-acetyl-2-amino-2-deoxy-D-glucuronate; UDP-2-acetamido-4-dehydro-2,6-dideoxyglucose; UDP-2-acetamido-4-amino-2,4,6-trideoxy-alpha-D-glucose; UDP-N-acetyl-3-(1-carboxyvinyl)-D-glucosamine; D-Glucuronate 1-phosphate; D-Glucosaminide; alpha-D-Glucosamine 1-phosphate; UDP-N-acetyl-D-mannosaminouronate; N-Acetylneuraminate 9-phosphate; D-Galactosamine 6-phosphate; UDP-6-sulfoquinovose; UDP-N-acetyl-D-galactosaminuronic acid; GDP-L-gulose; UDP-L-Ara4N; UDP-L-Ara4FN; UDP-L-Ara4O; Undecaprenyl phosphate alpha-L-Ara4FN; Undecaprenyl phosphate alpha-L-Ara4N; alpha-D-Arabinopyranose 1-phosphate; N-Acetylmuramic acid 6-phosphate; GDP-D-arabinopyranose; CDP-4-dehydro-3,6-dideoxy-D-glucose epimer; CDP-ascarylose; UDP-4-keto-rhamnose; N-Acetyl-alpha-D-galactosamine 1-phosphate; UDP-L-arabinofuranose; UDP-2,3-diacetamido-2,3-dideoxy-alpha-D-glucuronate; UDP-2,3-diacetamido-2,3-dideoxy-alpha-D-mannuronate; 1,6-Anhydro-N-acetyl-beta-muramate; UDP-2-acetamido-2,6-dideoxy-beta-L-arabino-hexos-4-ulose; UDP-4-amino-4,6-dideoxy-N-acetyl-beta-L-altrosamine; UDP-2,4-bis(acetamido)-2,4,6-trideoxy-beta-L-altropyranose; 2,4-Bis(acetamido)-2,4,6-trideoxy-beta-L-altropyranose; Pseudaminic acid; CMP-pseudaminic acid; UDP-N,N'-diacetylbacillosamine; UDP-2-acetamido-3-amino-2,3-dideoxy-alpha-D-glucuronate; UDP-2-acetamido-2-deoxy-alpha-D-ribo-hex-3-uluronate; N,N'-Diacetyllegionaminate; CMP-N,N'-diacetyllegionaminate; 2,4-Diacetamido-2,4,6-trideoxy-D-mannopyranose; GDP-4-amino-4,6-dideoxy-alpha-D-mannose; GDP-4-acetamido-4,6-dideoxy-alpha-D-mannose; 3-Deoxy-D-glycero-D-galacto-non-2-ulopyranosonate; N-Acetylmuramic acid alpha-1-phosphate; 3-Deoxy-D-glycero-D-galacto-non-2-ulopyranosonate 9-phosphate; CMP-3-deoxy-D-glycero-D-galacto-non-2-ulopyranosonate; alpha-D-Galactosamine 1-phosphate

Modules complete in this genome:
UDP-Glc biosynthesis, Glc => UDP-Glc (M00549)
UDP-Gal biosynthesis, Gal => UDP-Gal (M00554)
UDP-GlcNAc biosynthesis, prokaryotes, Fru-6P => UDP-GlcNAc (M00909)
UDP-MurNAc biosynthesis, Fru-6P => UDP-MurNAc (M00995)
UDP-GlcA/GalA biosynthesis, UDP-Glc => UDP-GlcA => UDP-GalA (M00999)
UDP-Galf biosynthesis, UDP-Glc => UDP-Galf (M01004)

Related pathways:
Glycolysis / Gluconeogenesis; Pentose and glucuronate interconversions; Fructose and mannose metabolism; Galactose metabolism; Ascorbate and aldarate metabolism; Starch and sucrose metabolism; Peptidoglycan biosynthesis
